L-phenylalanine biosynthesis in Rhodopseudomonas palustris HaA2

Class: Amino-acid biosynthesis. Proteins placed by automatic annotation (unreviewed entries).

Sub-pathway: phenylpyruvate from prephenate
Step 1 of 1: prephenate dehydratase (EC 4.2.1.51). Genes: RPB_1767 (Q2IZ85)
  prephenate + H(+) = 3-phenylpyruvate + CO2 + H2O [RHEA:21648]
